MapMan bin: Protein modification > lipidation > glycophosphatidylinositol (GPI) anchor addition > GPI pre-assembly > phosphoethanolamine transferase-I *(PIG-N)
Species: Solanum tuberosum
Database: MapMan bin assignment (Mercator4 v7, UniTato)
Identifier: 18.3.1.1.6
Parent bin: Protein modification > lipidation > glycophosphatidylinositol (GPI) anchor addition > GPI pre-assembly

Genes assigned to this bin (1):
- Soltu.DM.02G032590
